A KEGG organism pathway
Organism: Trypanosoma brucei brucei (Eukaryotes > Protists > Euglenozoa > Kinetoplasts)
The steps and any description are KEGG's general ones. This genome's genes are matched to them by orthology.

Genes
* Tb09.211.4840: mismatch repair protein PMS1, putative [K10858]
* Tb927.8.6840: mismatch repair protein MLH1 [K08734]
* Tb10.26.1030: DNA mismatch repair protein, putative [K08735]
* Tb09.160.3760: mismatch repair protein MSH3, putative [K08736]
* Tb11.02.3360: replication factor C subunit 1 [K10754]
* Tb927.6.3890: replication factor C, subunit 2, putative [K10755]
* Tb11.01.1310: replication factor C subunit 4 [K10755]
* Tb09.211.3310: replication factor C subunit 3 [K10756]
* Tb10.6k15.2550: replication factor C subunit 5 [K10756]
* Tb09.160.3710: proliferative cell nuclear antigen [K04802]
* Tb927.8.3220: exonuclease, putative [K10746; EC 3.1.-.-]
* Tb11.01.0870: replication factor A 51kDa subunit [K07466]
* Tb927.5.1700: replication Factor A 28 kDa subunit, putative [K10739]
* Tb927.2.1800: DNA polymerase delta catalytic subunit, putative [K02327; EC 2.7.7.7]
* Tb927.3.1130: DNA polymerase delta subunit 2, putative [K02328]
* Tb927.6.4780: DNA ligase I, putative [K10747; EC 6.5.1.1, 6.5.1.6, 6.5.1.7]

Name of this pathway: Mismatch repair - Trypanosoma brucei brucei
KEGG pathway tbr03430
Class: Genetic Information Processing > Replication and repair

DNA mismatch repair (MMR) is a highly conserved biological pathway that plays a key role in maintaining genomic stability. MMR corrects DNA mismatches generated during DNA replication, thereby preventing mutations from becoming permanent in dividing cells. MMR also suppresses homologous recombination and was recently shown to play a role in DNA damage signaling. Defects in MMR are associated with genome-wide instability, predisposition to certain types of cancer including HNPCC, resistance to certain chemotherapeutic agents, and abnormalities in meiosis and sterility in mammalian systems. The Escherichia coli MMR pathway has been extensively studied and is well characterized. In E. coli, the mismatch-activated MutS-MutL-ATP complex licenses MutH to incise the nearest unmethylated GATC sequence. UvrD and an exonuclease generate a gap. This gap is filled by pol III and DNA ligase. The GATC sites are then methylated by Dam. Several human MMR proteins have been identified based on their homology to E. coli MMR proteins. These include human homologs of MutS and MutL. Although E. coli MutS and MutL proteins are homodimers, human MutS and MutL homologs are heterodimers. The role of hemimethylated dGATC sites as a signal for strand discrimination is not conserved from E. coli to human. Human MMR is presumed to be nick-directed in vivo, and is thought to discriminate daughter and template strands using a strand-specific nick.
